# O-Antigen repeat unit biosynthesis - Streptococcus pyogenes MGAS5005 (serotype M1)
KEGG pathway spz00542
Organism: Streptococcus pyogenes MGAS5005 (serotype M1) (Prokaryotes > Bacteria > Bacilli > Streptococcus)
Derived from the reference map by orthology, which does not show that the pathway is active here.
Class: Metabolism > Glycan biosynthesis and metabolism

O-antigen is a repetitive glycan polymer synthesized as the most variable part in the lipopolysaccharide (LPS) biosynthesis (map00541). Structural diversity of O-antigen repeat units results from genetic diversity as summarized here for completely sequenced Escherichia coli genomes, many of which are for pathogenic strains.

Genes
M5005_Spy0240: undecaprenyl-phosphate alpha-N-acetylglucosaminephosphotransferase [K02851; EC 2.7.8.33, 2.7.8.35]
